Menaquinone biosynthesis in Acidithiobacillus ferrooxidans

Class: Quinol/quinone metabolism. Proteins placed by automatic annotation (unreviewed entries).

Sub-pathway: menaquinol from 1,4-dihydroxy-2-naphthoate
Step 2 of 2: demethylmenaquinone methyltransferase (EC 2.1.1.163); 2-methoxy-6-polyprenyl-1,4-benzoquinol methylase (EC 2.1.1.201). Genes: ubiE (A4H96_09160, A0A179BGW9), ubiE (DN052_06755, A0A2W1KLH6)
  a 2-demethylmenaquinol + S-adenosyl-L-methionine = a menaquinol + S-adenosyl-L-homocysteine + H(+) [RHEA:42640]
  a 2-methoxy-6-(all-trans-polyprenyl)benzene-1,4-diol + S-adenosyl-L-methionine = a 5-methoxy-2-methyl-3-(all-trans-polyprenyl)benzene-1,4-diol + S-adenosyl-L-homocysteine + H(+) [RHEA:28286]
